# Taurine and hypotaurine metabolism - Ilyobacter polytropus
KEGG pathway ipo00430
Organism: Ilyobacter polytropus (Prokaryotes > Bacteria > Fusobacteriota > Ilyobacter)
Genes are placed on KEGG's reference pathway by orthology. The organism may not use every step.
Class: Metabolism > Metabolism of other amino acids

Phosphate acetyltransferase-acetate kinase pathway, acetyl-CoA => acetate (module M00579, complete in this genome)
1) Acetyl-CoA <=> Acetyl phosphate. Acetyl-CoA + Orthophosphate <=> CoA + Acetyl phosphate (R00230, EC 2.3.1.8). Catalysed by phosphate acetyltransferase: Ilyop_0541; putative phosphotransacetylase: Ilyop_2354.
2) Acetyl phosphate <=> Acetate. ATP + Acetate <=> ADP + Acetyl phosphate (R00315, EC 2.7.2.1). Catalysed by acetate kinase: Ilyop_0542.

Further reactions
- L-Alanine <=> Pyruvate. L-Alanine + NAD+ + H2O <=> Pyruvate + Ammonia + NADH + H+ (R00396, EC 1.4.1.1). Catalysed by alanine dehydrogenase: Ilyop_0407.

Modules complete in this genome
- Phosphate acetyltransferase-acetate kinase pathway, acetyl-CoA => acetate (M00579)
